# C5-Branched dibasic acid metabolism - Polymorphum gilvum
KEGG pathway pgv00660
Organism: Polymorphum gilvum (Prokaryotes > Bacteria > Alphaproteobacteria > Polymorphum)
Genes are placed on KEGG's reference pathway by orthology. The organism may not use every step.
Class: Metabolism > Carbohydrate metabolism

[Isoleucine biosynthesis, pyruvate => 2-oxobutanoate (module M00535, partly present)]
(1) Pyruvate => (R)-2-Methylmalate. Reaction R07399. No gene is listed for this step.
(2) (R)-2-Methylmalate <=> 2-Methylmaleate. (R)-2-Methylmalate <=> 2-Methylmaleate + H2O (R03896, EC 4.2.1.35). Catalysed by 3-isopropylmalate/(R)-2-methylmalate dehydratase large subunit: leuC (SL003B_0090), SL003B_3833; 3-isopropylmalate/(R)-2-methylmalate dehydratase small subunit: leuD (SL003B_0153), leuD (SL003B_3832).
(3) 2-Methylmaleate <=> D-erythro-3-Methylmalate. 2-Methylmaleate + H2O <=> D-erythro-3-Methylmalate (R03898, EC 4.2.1.35). Catalysed by 3-isopropylmalate/(R)-2-methylmalate dehydratase large subunit: leuC, SL003B_3833; 3-isopropylmalate/(R)-2-methylmalate dehydratase small subunit: leuD.
(4) D-erythro-3-Methylmalate <=> 2-Oxobutanoate. 2-Oxobutanoate + CO2 + NADH + H+ <=> D-erythro-3-Methylmalate + NAD+ (R00994, EC 1.1.1.85). Catalysed by 3-isopropylmalate dehydrogenase: leuB (SL003B_0365).

[Further reactions]
- Pyruvate => Parapyruvate. Parapyruvate <=> 2 Pyruvate (R00008, EC 4.1.3.17). Catalysed by 4-hydroxy-4-methyl-2-oxoglutarate aldolase: SL003B_2856.
- Pyruvate => (S)-2-Acetolactate. (S)-2-Acetolactate + CO2 <=> 2 Pyruvate (R00226, EC 2.2.1.6). Catalysed by acetolactate synthase I/II/III large subunit: SL003B_1405, ilvG (SL003B_3501), alsS (SL003B_4169), SL003B_2526, SL003B_3119, SL003B_1051, ilvB (SL003B_3165), SL003B_0544; acetolactate synthase I/III small subunit: ilvH (SL003B_1404).
- Propanoyl-CoA + Glyoxylate <=> L-erythro-3-Methylmalyl-CoA (R00934, EC 4.1.3.24). Catalysed by malyl-CoA/(S)-citramalyl-CoA lyase: SL003B_2239.
- L-erythro-3-Methylmalyl-CoA <=> 2-Methylfumaryl-CoA. L-erythro-3-Methylmalyl-CoA <=> 2-Methylfumaryl-CoA + H2O (R05076, EC 4.2.1.148). Catalysed by 2-methylfumaryl-CoA hydratase: SL003B_0349.
- Itaconate <=> Itaconyl-CoA. ATP + Itaconate + CoA <=> ADP + Orthophosphate + Itaconyl-CoA (R02404, EC 6.2.1.5). Catalysed by succinyl-CoA synthetase alpha subunit: SL003B_4232; succinyl-CoA synthetase beta subunit: sucC (SL003B_4233).
- Itaconyl-CoA <=> Itaconate. Succinyl-CoA + Itaconate <=> Succinate + Itaconyl-CoA (R02407, EC 2.8.3.-). Catalysed by itaconate CoA-transferase: SL003B_0528.
- (3S)-Citramalyl-CoA <=> Pyruvate. (3S)-Citramalyl-CoA <=> Acetyl-CoA + Pyruvate (R00237, EC 4.1.3.25). Catalysed by malyl-CoA/(S)-citramalyl-CoA lyase: SL003B_2239.
- (S)-2-Methylmalate <=> (3S)-Citramalyl-CoA. Succinyl-CoA + (S)-2-Methylmalate <=> Succinate + (3S)-Citramalyl-CoA (R03154, EC 2.8.3.22). Catalysed by itaconate CoA-transferase: SL003B_0528.

[Compounds on the reference map, across all species]
Pyruvate; Acetyl-CoA; L-Glutamate; 2-Oxoglutarate; Acetate; Glyoxylate; Propanoyl-CoA; 2-Oxobutanoate; cis-Aconitate; Itaconate; Itaconyl-CoA; 4-Methylene-L-glutamate; (R)-Acetoin; (3S)-Citramalyl-CoA; 4-Methylene-L-glutamine; Mesaconate; 2-Methylmaleate; trans-Aconitate; (R)-2-Methylmalate; (S)-2-Methylmalate; 2-Hydroxyglutarate; Propanoyl phosphate; L-threo-3-Methylaspartate; (S)-2-Acetolactate; L-erythro-3-Methylmalyl-CoA; 2-Methylfumaryl-CoA; L-threo-3-Methylmalate; Methyloxaloacetate; D-threo-3-Methylmalate; D-erythro-3-Methylmalate; Parapyruvate; 4-Hydroxy-4-methylglutamate; 4-Methylene-2-oxoglutarate; 4-Methyl-L-glutamate; 2-Hydroxyparaconate

[Related pathways]
- Glycolysis / Gluconeogenesis; Citrate cycle (TCA cycle); Alanine, aspartate and glutamate metabolism; Valine, leucine and isoleucine biosynthesis; Pyruvate metabolism; Propanoate metabolism; Nicotinate and nicotinamide metabolism
